# Sulfur metabolism - Shewanella maritima
KEGG pathway smai00920
Organism: Shewanella maritima (Prokaryotes > Bacteria > other Gammaproteobacteria > Shewanella)
Derived from the reference map by orthology, which does not show that the pathway is active here.
Class: Metabolism > Energy metabolism

[Assimilatory sulfate reduction, sulfate => H2S (module M00176, complete in this genome)]
1. Sulfate <=> Adenylyl sulfate. ATP + Sulfate <=> Diphosphate + Adenylyl sulfate (R00529, EC 2.7.7.4). Catalysed by sulfate adenylyltransferase subunit 1: cysN (EXU30_03395); sulfate adenylyltransferase subunit 2: cysD (EXU30_03400).
2. Adenylyl sulfate => 3'-Phosphoadenylyl sulfate. ATP + Adenylyl sulfate <=> ADP + 3'-Phosphoadenylyl sulfate (R00509, EC 2.7.1.25). Catalysed by adenylylsulfate kinase: cysC (EXU30_03385).
3. 3'-Phosphoadenylyl sulfate => Sulfite. Thioredoxin + 3'-Phosphoadenylyl sulfate <=> Thioredoxin disulfide + Sulfite + Adenosine 3',5'-bisphosphate (R02021, EC 1.8.4.8). Catalysed by phosphoadenosine phosphosulfate reductase: EXU30_14300.
4. Sulfite <=> Hydrogen sulfide. Hydrogen sulfide + 3 NADP+ + 3 H2O <=> Sulfite + 3 NADPH + 3 H+ (R00858, EC 1.8.1.2). Catalysed by sulfite reductase (NADPH) flavoprotein alpha-component: EXU30_14290; sulfite reductase (NADPH) hemoprotein beta-component: cysI (EXU30_14295).

[Cysteine biosynthesis, serine => cysteine (module M00021, complete in this genome)]
1. L-Serine => O-Acetyl-L-serine. L-Serine + Acetyl-CoA <=> O-Acetyl-L-serine + CoA (R00586, EC 2.3.1.30). Catalysed by serine O-acetyltransferase: cysE (EXU30_18280).
2. O-Acetyl-L-serine + Hydrogen sulfide => L-Cysteine. O-Acetyl-L-serine + Hydrogen sulfide <=> L-Cysteine + Acetate (R00897, EC 2.5.1.47). Catalysed by cysteine synthase: cysK (EXU30_02120).

[Further reactions]
- 3-(Methylthio)propanoyl-CoA => 3-(Methylthio)acryloyl-CoA. 3-(Methylthio)propanoyl-CoA + Acceptor <=> 3-(Methylthio)acryloyl-CoA + Reduced acceptor (R11130, EC 1.3.99.41). Catalysed by 3-(methylsulfanyl)propanoyl-CoA dehydrogenase: EXU30_01575, EXU30_16370.
- 3'-Phosphoadenylyl sulfate => Adenylyl sulfate. 3'-Phosphoadenylyl sulfate + H2O <=> Adenylyl sulfate + Orthophosphate (R00508, EC 3.1.3.7). Catalysed by 3'(2'), 5'-bisphosphate nucleotidase: cysQ (EXU30_09505), cysQ (EXU30_17400).
- O-Succinyl-L-homoserine + Hydrogen sulfide => Succinate + L-Homocysteine. O-Succinyl-L-homoserine + Hydrogen sulfide <=> L-Homocysteine + Succinate (R01288, EC 2.5.1.48). Catalysed by cystathionine gamma-synthase: metB (EXU30_07180).
- Dimethyl sulfoxide => Dimethyl sulfide. Dimethyl sulfide + Menaquinone + H2O <=> Dimethyl sulfoxide + Menaquinol (R09501, EC 1.8.5.3). Catalysed by anaerobic dimethyl sulfoxide reductase subunit A: EXU30_12235, EXU30_12270; anaerobic dimethyl sulfoxide reductase subunit B: EXU30_12225, dmsB (EXU30_12230), dmsB (EXU30_12265).
- Thiosulfate => Sulfite. Thiosulfate + Cyanide ion <=> Sulfite + Thiocyanate (R01931, EC 2.8.1.1). Catalysed by thiosulfate sulfurtransferase: glpE (EXU30_10900); thiosulfate sulfurtransferase: EXU30_16430.
- Thiosulfate <=> Hydrogen sulfide + Sulfite. Thiosulfate + Menaquinol <=> Sulfite + Hydrogen sulfide + Menaquinone (R10149, EC 1.8.5.5). Catalysed by thiosulfate reductase / polysulfide reductase chain A: phsA (EXU30_13320).
- Acrylic acid <=> Propanoate (R13556, EC 1.3.-.-). Catalysed by acrylate reductase flavoprotein subunit: EXU30_09320; acrylate reductase cytochrome subunit: EXU30_09315.
- L-Homoserine => O-Succinyl-L-homoserine. Succinyl-CoA + L-Homoserine <=> CoA + O-Succinyl-L-homoserine (R01777, EC 2.3.1.46). Catalysed by homoserine O-succinyltransferase/O-acetyltransferase: EXU30_17490.

[Modules complete in this genome]
- Cysteine biosynthesis, serine => cysteine (M00021)
- Assimilatory sulfate reduction, sulfate => H2S (M00176)
